A KEGG organism pathway
Organism: Phormidium yuhuli (Prokaryotes > Bacteria > Cyanobacteriota > Phormidium)
Genes are placed on KEGG's reference pathway by orthology. The organism may not use every step.
Only part of this genome's gene assignments is listed here.

## Reactions
* UDP-glucose <=> UDP-glucuronate. UDP-glucose + H2O + 2 NAD+ <=> UDP-glucuronate + 2 NADH + 2 H+ (R00286, EC 1.1.1.22). Catalysed by UDPglucose 6-dehydrogenase: NEA10_12705.
* Xylitol <=> D-Xylulose. Xylitol + NAD+ <=> D-Xylulose + NADH + H+ (R01896, EC 1.1.1.14). Catalysed by L-iditol 2-dehydrogenase: NEA10_18165.
* D-Ribulose 5-phosphate <=> D-Xylulose 5-phosphate (R01529, EC 5.1.3.1). Catalysed by ribulose-phosphate 3-epimerase: rpe (NEA10_20080).
* D-Ribulose <=> D-Ribulose 5-phosphate. ATP + D-Ribulose <=> ADP + D-Ribulose 5-phosphate (R01526, EC 2.7.1.47). Catalysed by D-ribulokinase: NEA10_01430.

The pathway described above: Pentose and glucuronate interconversions - Phormidium yuhuli
KEGG pathway pyh00040
Class: Metabolism > Carbohydrate metabolism
